Tricarboxylic acid cycle in Pulveribacter suum

Class: Carbohydrate metabolism. Proteins placed by automatic annotation (unreviewed entries).

Sub-pathway: isocitrate from oxaloacetate
Step 1 of 2: citrate synthase (unknown stereospecificity) (EC 2.3.3.16); citrate (Si)-synthase (EC 2.3.3.1). Genes: gltA (C7H73_07110, A0A2P1NK59)
  oxaloacetate + acetyl-CoA + H2O = citrate + CoA + H(+) [RHEA:16845]
Step 1 of 2: citrate synthase (unknown stereospecificity) (EC 2.3.3.16); citrate (Si)-synthase (EC 2.3.3.1); 2-methylcitrate synthase (EC 2.3.3.5). Genes: C7H73_11735 (A0A2P1NMI6)
  oxaloacetate + acetyl-CoA + H2O = citrate + CoA + H(+) [RHEA:16845]
  propanoyl-CoA + oxaloacetate + H2O = (2S,3S)-2-methylcitrate + CoA + H(+) [RHEA:23780]
Step 2 of 2: aconitate hydratase (EC 4.2.1.3). Genes: acnA (C7H73_12155, A0A2P1NMQ1)
  citrate = D-threo-isocitrate [RHEA:10336]
Step 2 of 2: aconitate hydratase (EC 4.2.1.3); 2-methylisocitrate dehydratase (EC 4.2.1.99). Genes: acnB (C7H73_07160, A0A2P1NK71)
  citrate = D-threo-isocitrate [RHEA:10336]
  (2S,3R)-3-hydroxybutane-1,2,3-tricarboxylate = 2-methyl-cis-aconitate + H2O [RHEA:17941]

Sub-pathway: succinate from succinyl-CoA (ligase route)
Step 1 of 1: succinate--CoA ligase (ADP-forming) (EC 6.2.1.5); succinate--CoA ligase (GDP-forming) (EC 6.2.1.4). Genes: sucC (C7H73_02985, A0A2P1NI51), sucD (C7H73_02980, A0A2P1NI68)
  succinate + ATP + CoA = succinyl-CoA + ADP + phosphate [RHEA:17661]
  GTP + succinate + CoA = succinyl-CoA + GDP + phosphate [RHEA:22120]

Sub-pathway: fumarate from succinate (eukaryal route)
Step 1 of 1: succinate dehydrogenase (EC 1.3.5.1). Genes: C7H73_07125 (A0A2P1NK92)
  a quinone + succinate = fumarate + a quinol [RHEA:40523]

Sub-pathway: (S)-malate from fumarate
Step 1 of 1: fumarate hydratase (EC 4.2.1.2). Genes: fumC (C7H73_12420, A0A2P1NMW6)
  (S)-malate = fumarate + H2O [RHEA:12460]

Not placed at a step:
Other members. Genes: sdhD (C7H73_07130, A0A2P1NKB6)
